L-threonine degradation via propanoate pathway in Mediterraneibacter torques

Class: Amino-acid degradation. Proteins placed by automatic annotation (unreviewed entries).

Sub-pathway: propanoate from L-threonine
Step 1 of 4: threonine ammonia-lyase (EC 4.3.1.19). Genes: tdcB (RTSSTS7063_02747, A0A564UP87)
  L-threonine = 2-oxobutanoate + NH4(+) [RHEA:22108]
